[NiFe] hydrogenase maturation in Streptomyces glebosus

Class: Protein modification. Proteins placed by automatic annotation (unreviewed entries).

Member. Genes: hypF (Sgleb_03720, A0A640SS58)
  C-terminal L-cysteinyl-[HypE protein] + carbamoyl phosphate + ATP + H2O = C-terminal S-carboxamide-L-cysteinyl-[HypE protein] + AMP + phosphate + diphosphate + H(+) [RHEA:55636]
